Organism: Saccharum spontaneum
Source: MapMan bin assignment (PLAZA 5.0)

Methyltransferase (5):
Sspon.05G0008620-2B, Sspon.05G0008620-3C, Sspon.05G0008620-4D, Sspon.06G0004130-2C, Sspon.06G0004130-3D

MapMan bin: Protein homeostasis > protein repair
Identifier: 19.5
Parent bin: Protein homeostasis
Child terms with annotated genes: Protein homeostasis > protein repair > protein-L-isoaspartate methyltransferase (5)
